Organism: Thermococcus indicus. Proteins placed by automatic annotation (unreviewed entries).

Member: pyridoxal 5'-phosphate synthase (glutamine hydrolyzing) (EC 4.3.3.6). Genes: pdxS (FH039_02050, A0A4Y5SQC5)
  aldehydo-D-ribose 5-phosphate + D-glyceraldehyde 3-phosphate + L-glutamine = pyridoxal 5'-phosphate + L-glutamate + phosphate + 3 H2O + H(+) [RHEA:31507]
Member: pyridoxal 5'-phosphate synthase (glutamine hydrolyzing) (EC 4.3.3.6); glutaminase (EC 3.5.1.2). Genes: pdxT (FH039_02055, A0A4Y5SQ39)
  aldehydo-D-ribose 5-phosphate + D-glyceraldehyde 3-phosphate + L-glutamine = pyridoxal 5'-phosphate + L-glutamate + phosphate + 3 H2O + H(+) [RHEA:31507]
  L-glutamine + H2O = L-glutamate + NH4(+) [RHEA:15889]

Pathway: pyridoxal 5'-phosphate biosynthesis (cofactor biosynthesis) in Thermococcus indicus.
